Organism: Triticum aestivum
Source: MapMan bin assignment (PLAZA 5.0)

Serine C-palmitoyltransferase complex (9):
LOC123046101, LOC123053981, LOC123063208, LOC123072112, LOC123080394, LOC123085297, LOC123092743, LOC123098037, TraesCS2A03G0922400

Delta-8 desaturase (3):
- LOC123103524 (delta(8)-fatty-acid desaturase 2)
- LOC123121294 (delta(8)-fatty-acid desaturase 2)
- LOC542825 (delta(8)-fatty-acid desaturase 2)

Fatty acid 2-hydroxylase (6):
- LOC123102026 (dihydroceramide fatty acyl 2-hydroxylase FAH1)
- LOC123105258 (dihydroceramide fatty acyl 2-hydroxylase FAH1)
- LOC123110143 (dihydroceramide fatty acyl 2-hydroxylase FAH1)
- LOC123113515 (dihydroceramide fatty acyl 2-hydroxylase FAH1)
- LOC123119162 (dihydroceramide fatty acyl 2-hydroxylase FAH1)
- LOC123123046 (dihydroceramide fatty acyl 2-hydroxylase FAH1)

Ceramide glucosyltransferase (3):
- LOC123062805 (uncharacterized LOC123062805)
- LOC123071648 (uncharacterized LOC123071648)
- LOC123079983 (uncharacterized LOC123079983)

Ceramide kinase (3):
- LOC123127902 (ceramide kinase)
- LOC123137729 (ceramide kinase)
- LOC123144994 (ceramide kinase)

Glycosylinositol phosphorylceramide (GIPC) (21):
- LOC123062604 (phosphatidylinositol:ceramide inositolphosphotransferase)
- LOC123158180 (glycosylinositol phosphorylceramide mannosyl transferase 1-like)
- LOC123087267 (glucosamine inositolphosphorylceramide transferase 1)
- LOC123152622 (glycosylinositol phosphorylceramide mannosyl transferase 1)
- LOC123182215 (phosphatidylinositol:ceramide inositolphosphotransferase)
- LOC123095707 (glucosamine inositolphosphorylceramide transferase 1)
- LOC123137518 (inositol phosphorylceramide glucuronosyltransferase 1-like)
- LOC123090690 (glucosamine inositolphosphorylceramide transferase 1)
- LOC123135606 (phosphatidylinositol:ceramide inositolphosphotransferase)
- LOC123053991 (inositol phosphorylceramide glucuronosyltransferase 1)
- LOC123142706 (glucosamine inositolphosphorylceramide transferase 1)
- LOC123065089 (glucosamine inositolphosphorylceramide transferase 1)
- LOC123182816 (glucosamine inositolphosphorylceramide transferase 1)
- LOC123046110 (inositol phosphorylceramide glucuronosyltransferase 1)
- LOC123079763 (phosphatidylinositol:ceramide inositolphosphotransferase)
- LOC123171547 (glycosylinositol phosphorylceramide mannosyl transferase 1)
- LOC123058540 (phosphatidylinositol:ceramide inositolphosphotransferase)
- LOC123189882 (inositol phosphorylceramide glucuronosyltransferase 1)
- LOC123071421 (phosphatidylinositol:ceramide inositolphosphotransferase)
- LOC123144871 (inositol phosphorylceramide glucuronosyltransferase 1)
- LOC123127728 (inositol phosphorylceramide glucuronosyltransferase 1)

Serine C-palmitoyltransferase regulator (8):
- LOC123046289 (ORM1-like protein 3)
- LOC123047610 (uncharacterized LOC123047610)
- LOC123054152 (ORM1-like protein 3)
- LOC123073854 (uncharacterized protein C119.09c-like)
- LOC123082148 (uncharacterized protein C119.09c-like)
- LOC123143765 (uncharacterized LOC123143765)
- LOC123190042 (ORM1-like protein 3)
- TraesCS7D03G0425100

Ketosphinganine reductase (3):
TraesCS6D03G0605200 LOC123128105 LOC123137892

Sphingobase hydroxylase (28):
- LOC123150885 (sphinganine C4-monooxygenase 1)
- TraesCS7A03G0196100
- LOC123065493 (sphinganine C4-monooxygenase 2-like)
- TraesCS6A03G0218000
- LOC123152471 (sphinganine C4-monooxygenase 1-like)
- LOC123082207 (sphinganine C4-monooxygenase 1)
- LOC123082952 (sphinganine C4-monooxygenase 1-like)
- TraesCS7D03G0177700
- TraesCS4A03G0944800
- LOC123164209 (sphinganine C4-monooxygenase 1)
- LOC123187864 (very-long-chain aldehyde decarbonylase GL1-9)
- LOC123138944 (sphinganine C4-monooxygenase 1-like)
- TraesCS4B03G0538100
- TraesCS4D03G0188300
- TraesCS4A03G0231300
- LOC123169355 (sphinganine C4-monooxygenase 1-like)
- LOC123140739 (sphinganine C4-monooxygenase 1)
- LOC123074596 (sphinganine C4-monooxygenase 1-like)
- LOC123142876 (sphinganine C4-monooxygenase 1-like)
- LOC123160900 (sphinganine C4-monooxygenase 1-like)
- LOC123145493 (sphinganine C4-monooxygenase 1)
- TraesCS4D03G0477200
- LOC123160354 (sphinganine C4-monooxygenase 1)
- LOC123051999 (very-long-chain aldehyde decarbonylase GL1-9)
- LOC123094575 (sphinganine C4-monooxygenase 1-like)
- LOC123128378 (sphinganine C4-monooxygenase 1)
- LOC123058421 (sphinganine C4-monooxygenase 2-like)
- TraesCS6B03G0951300

Delta-4 desaturase (3):
- LOC123046042 (sphingolipid delta(4)-desaturase DES1-like)
- LOC123053923 (sphingolipid delta(4)-desaturase DES1-like)
- LOC123189815 (sphingolipid delta(4)-desaturase DES1-like)

Ceramide synthase (16):
LOC123085368 LOC123092671 LOC123097976 LOC123103571 LOC123103703 LOC123111770 LOC123111772 LOC123111787 LOC123111833 LOC123121347 LOC123121393 LOC123130898 LOC123138113 LOC123145369 LOC123163505 TraesCS5A03G0511300

Sphingosine transfer protein (6):
- LOC123082365 (ACD11 homolog protein)
- LOC123094338 (ACD11 homolog protein)
- LOC123099476 (ACD11 homolog protein)
- LOC123105305 (accelerated cell death 11)
- LOC123113573 (accelerated cell death 11)
- LOC123123099 (accelerated cell death 11)

Sphingoid long-chain base kinase (9):
- LOC123046177 (sphingoid long-chain bases kinase 1)
- LOC123048803 (sphingoid long-chain bases kinase 1)
- LOC123054057 (sphingoid long-chain bases kinase 1)
- LOC123124510 (sphingoid long-chain bases kinase 1)
- LOC123147385 (sphingoid long-chain bases kinase 1)
- LOC123155866 (sphingoid long-chain bases kinase 1)
- LOC123163770 (sphingoid long-chain bases kinase 1)
- LOC123181336 (sphingoid long-chain bases kinase 1)
- LOC123189946 (sphingoid long-chain bases kinase 1)

Sphingoid long-chain base phosphate phosphatase (3):
LOC123105518, LOC123113825, LOC123123333

MapMan bin: Lipid metabolism > sphingolipid biosynthesis
Identifier: 5.4
Parent bin: Lipid metabolism
Child terms with annotated genes: Lipid metabolism > sphingolipid biosynthesis > serine C-palmitoyltransferase complex (9); Lipid metabolism > sphingolipid biosynthesis > delta-8 sphingolipid desaturase (SLD) (3); Lipid metabolism > sphingolipid biosynthesis > sphingolipid fatty acid 2-hydroxylase (FAH) (6); Lipid metabolism > sphingolipid biosynthesis > ceramide glucosyltransferase (GCS) (3); Lipid metabolism > sphingolipid biosynthesis > ceramide kinase (3); Lipid metabolism > sphingolipid biosynthesis > glycosylinositol phosphorylceramide (GIPC) biosynthesis (21); Lipid metabolism > sphingolipid biosynthesis > serine C-palmitoyltransferase regulator (ORM) (8); Lipid metabolism > sphingolipid biosynthesis > ketosphinganine reductase (TSC10) (3); Lipid metabolism > sphingolipid biosynthesis > sphingobase hydroxylase (SBH) (28); Lipid metabolism > sphingolipid biosynthesis > delta-4 sphingolipid desaturase (DSD) (3); Lipid metabolism > sphingolipid biosynthesis > ceramide synthase (LOH) (16); Lipid metabolism > sphingolipid biosynthesis > sphingosine transfer protein (6); Lipid metabolism > sphingolipid biosynthesis > sphingoid long-chain base kinase (9); Lipid metabolism > sphingolipid biosynthesis > sphingoid long-chain base phosphate phosphatase (3)
